Peptidoglycan biosynthesis in unclassified Bacteroides (metagenomic species pangenome msp_0460)
Subsystem of Gut microbiome atlas model msp_0460, a genome-scale metabolic model of unclassified Bacteroides (metagenomic species pangenome msp_0460). It holds 6 reactions.
The model file names no subsystems; reactions are grouped by the subsystem or pathway that their identifiers have in BiGG, VMH, KEGG or MetaCyc, so a group may be only a fragment of its pathway.

reaction | equation | compartment | EC | gene rule | PMID
rxn03140: UDP-N-acetylmuramoyl-L-alanyl-D-glutamyl-L-lysine:alanyl-D-alanine | ATP + Ala-Ala + UDP-N-acetylmuramoyl-L-alanyl-D-glutamyl-L-lysine => ADP + Phosphate + H+ + UDP-N-acetylmuramoyl-L-alanyl-D-glutamyl-L-lysyl-D-alanyl-D-alanine | cytosol | 6.3.2.10 | - | -
rxn03141: UDP-N-acetylmuramoyl-L-alanyl-D-glutamyl-L-lysine:alanyl-D-alanine | ATP + Ala-Ala + UDP-N-acetylmuramoyl-L-alanyl-gamma-D-glutamyl-L-lysine => ADP + Phosphate + H+ + UDPMurAc(oyl-L-Ala-D-gamma-Glu-L-Lys-D-Ala-D-Ala) | cytosol | 6.3.2.10 | - | -
rxn03407: Undecaprenyl-diphospho-N-acetylmuramoyl-(N-acetylglucosamine)- | ATP + NH3 + Undecaprenyl-diphospho-N-acetylmuramoyl-(N-acetylglucosamine)-L-alanyl-gamma-D-glutamyl-L-lysyl-D-alanyl-D-alanine => ADP + Phosphate + H+ + Undecaprenyl-diphospho-N-acetylmuramoyl-(N-acetylglucosamine)-L-alanyl-D-isoglutaminyl-L-lysyl-D-alanyl-D-alanine | cytosol | 6.3.1.2 | - | -
rxn03901: Undecaprenyl-diphosphate phosphohydrolase | H2O + Bactoprenyl diphosphate => Phosphate + H+ + Undecaprenylphosphate | cytosol | 3.6.1.27 | - | -
rxn03904: UDPMurAc(oyl-L-Ala-D-gamma-Glu-L-Lys-D-Ala-D-Ala):undecaprenyl- | Undecaprenylphosphate + UDP-N-acetylmuramoyl-L-alanyl-D-glutamyl-6-carboxy-L-lysyl-D-alanyl- D-alanine <=> UMP + Undecaprenyl-diphospho-N-acetylmuramoyl-L-alanyl-D-glutamyl-meso-2-6-diaminopimeloyl-D-alanyl-D-alanine | cytosol | 2.7.8.13 | - | -
rxn03408: UDP-N-acetylglucosamine-N-acetylmuramyl-(pentapeptide)pyrophosphoryl-undecaprenol N-acetylglucosamine transferase | UDP-N-acetylglucosamine + Undecaprenyl-diphospho-N-acetylmuramoyl-L-alanyl-D-glutamyl-meso-2-6-diaminopimeloyl-D-alanyl-D-alanine <=> UDP + Undecaprenyl-diphospho-N-acetylmuramoyl--N-acetylglucosamine-L-ala-D-glu-meso-2-6-diaminopimeloyl-D-ala-D-ala | cytosol | 2.4.1.227 | - | -